L-lysine degradation via saccharopine pathway in Brevundimonas abyssalis TAR-001

Class: Amino-acid degradation. Proteins placed by automatic annotation (unreviewed entries).

Sub-pathway: glutaryl-CoA from L-lysine
Step 6 of 6: dihydrolipoyllysine-residue succinyltransferase (EC 2.3.1.61). Genes: MBEBAB_2203 (A0A8E0NCS2)
  N(6)-[(R)-dihydrolipoyl]-L-lysyl-[protein] + succinyl-CoA = N(6)-[(R)-S(8)-succinyldihydrolipoyl]-L-lysyl-[protein] + CoA [RHEA:15213]
